Organism: Vibrio brasiliensis LMG 20546. Proteins placed by automatic annotation (unreviewed entries).

Sub-pathway: S-methyl-5-thio-alpha-D-ribose 1-phosphate from S-methyl-5'-thioadenosine (hydrolase route)
Step 1 of 2: adenosylhomocysteine nucleosidase (EC 3.2.2.9); methylthioadenosine nucleosidase (EC 3.2.2.16). Genes: mtnN (VIBR0546_02076, E8LPM9)
  S-methyl-5'-thioadenosine + H2O = 5-(methylsulfanyl)-D-ribose + adenine [RHEA:13617]
  5'-deoxyadenosine + H2O = 5-deoxy-D-ribose + adenine [RHEA:29859]
  S-adenosyl-L-homocysteine + H2O = S-(5-deoxy-D-ribos-5-yl)-L-homocysteine + adenine [RHEA:17805]

Pathway: L-methionine biosynthesis via salvage pathway (amino-acid biosynthesis) in Vibrio brasiliensis LMG 20546.
